Organism: Paenibacillus contaminans. Proteins placed by automatic annotation (unreviewed entries).

Sub-pathway: S-adenosyl-L-methionine from L-methionine
Step 1 of 1: methionine adenosyltransferase (EC 2.5.1.6). Genes: metK (DQG23_27480, A0A329MDL3)
  L-methionine + ATP + H2O = S-adenosyl-L-methionine + phosphate + diphosphate [RHEA:21080]

Pathway: S-adenosyl-L-methionine biosynthesis (amino-acid biosynthesis) in Paenibacillus contaminans.
